L-valine biosynthesis in Paenarthrobacter aurescens

Class: Amino-acid biosynthesis. Proteins placed by automatic annotation (unreviewed entries).

Sub-pathway: L-valine from pyruvate
Step 1 of 4: acetolactate synthase (EC 2.2.1.6). Genes: ilvH (AAU01_31820, A0A4Y3NH86), AAU01_31810 (A0A4Y3NMM0)
  2 pyruvate + H(+) = (2S)-2-acetolactate + CO2 [RHEA:25249]
Step 2 of 4: ketol-acid reductoisomerase (NADP(+)) (EC 1.1.1.86); ketol-acid reductoisomerase [NAD(P)(+)] (EC 1.1.1.383). Genes: ilvC (AAU01_31830, A0A4Y3NMX8)
  (2R)-2,3-dihydroxy-3-methylbutanoate + NADP(+) = (2S)-2-acetolactate + NADPH + H(+) [RHEA:22068]
  (2R,3R)-2,3-dihydroxy-3-methylpentanoate + NADP(+) = (S)-2-ethyl-2-hydroxy-3-oxobutanoate + NADPH + H(+) [RHEA:13493]
Step 3 of 4: dihydroxy-acid dehydratase (EC 4.2.1.9). Genes: ilvD_1 (AAU01_31800, A0A4Y3NIX4), ilvD_2 (AAU01_37440, A0A4Y3NQF0)
  (2R)-2,3-dihydroxy-3-methylbutanoate = 3-methyl-2-oxobutanoate + H2O [RHEA:24809]
  (2R,3R)-2,3-dihydroxy-3-methylpentanoate = (S)-3-methyl-2-oxopentanoate + H2O [RHEA:27694]
Step 4 of 4: branched-chain-amino-acid transaminase (EC 2.6.1.42). Genes: ilvE (AAU01_31940, A0A4Y3NNU7)
  L-leucine + 2-oxoglutarate = 4-methyl-2-oxopentanoate + L-glutamate [RHEA:18321]
  L-valine + 2-oxoglutarate = 3-methyl-2-oxobutanoate + L-glutamate [RHEA:24813]
  L-isoleucine + 2-oxoglutarate = (S)-3-methyl-2-oxopentanoate + L-glutamate [RHEA:24801]
